Lipids in Aeribacillus pallidus 8m3
Subsystem of EMBL GEMs Aeribacillus pallidus 8m3, a genome-scale metabolic model of Aeribacillus pallidus 8m3. It holds 6 reactions and 7 genes.
The model file names no subsystems; reactions are grouped by the subsystem or pathway that their identifiers have in BiGG, VMH, KEGG or MetaCyc, so a group may be only a fragment of its pathway.

- Acetyl-CoA + Decanoyl CoA ⇌ 3-Oxododecanoyl-CoA + CoA in the cytosol. Acetyl CoA C acyltransferase  decanoyl CoA (EC 2.3.1.16), encoded by WP_063386940.1.
- Acetyl-CoA + Dodecanoyl CoA n C120CoA ⇌ 3-Oxotetradecanoyl-CoA + CoA in the cytosol. Acetyl CoA C acyltransferase  dodecanoyl CoA, encoded by WP_063386940.1.
- O2 + 2 2-Methylbutanoyl-CoA → 2 H2O + 2 Trans-2-Methylbut-2-enoyl-CoA in the cytosol. Acyl CoA dehydrogenase  2 methylbutnoyl CoA (EC 1.3.99.2), encoded by WP_063386989.1 or WP_063389182.1 or WP_063389478.1.
- NAD+ + Decanoyl CoA ⇌ Trans-Dec-2-enoyl-CoA + H+ + NADH in the cytosol. Acyl CoA dehydrogenase  decanoyl CoA (EC 1.1.1, 1.3.99.3), encoded by WP_063386868.1 or WP_063386873.1.
- NAD+ + Dodecanoyl CoA n C120CoA ⇌ H+ + NADH + Trans Dodec 2 enoyl CoA in the cytosol. Acyl CoA dehydrogenase  dodecanoyl CoA, encoded by WP_063386868.1 or WP_063386873.1.
- NAD+ + 3-Hydroxy-2-methylpropanoate → H+ + NADH + S Methylmalonate semialdehyde in the cytosol. 3 hydroxyacyl CoA dehydrogenase, encoded by WP_082830241.1.

Genes: WP_063386940.1, WP_063386989.1, WP_063389182.1, WP_063389478.1, WP_063386868.1, WP_063386873.1, WP_082830241.1